# Pentose and glucuronate interconversions - Chenopodium album (lamb's quarters)
KEGG pathway calb00040
Organism: Chenopodium album (lamb's quarters)
Derived from the reference map by orthology, which does not show that the pathway is active here.
Only part of this genome's gene assignments is listed here.
Class: Metabolism > Carbohydrate metabolism

[Pectin degradation (module M00081, partly present)]
1) Pectin => Pectate. Pectin + n H2O <=> n Methanol + Pectate (R02362, EC 3.1.1.11). Catalysed by pectinesterase: LOC145556019 (145556019), LOC145556114 (145556114), LOC145560244 (145560244), LOC145561783 (145561783), LOC145564135 (145564135), LOC145564139 (145564139), LOC145570188 (145570188), LOC145570391 (145570391), LOC145572102 (145572102), LOC145574488 (145574488), LOC145574997 (145574997), LOC145576847 (145576847), LOC145578644 (145578644), LOC145579989 (145579989), LOC145580001 (145580001), LOC145581104 (145581104), LOC145583099 (145583099), LOC145584031 (145584031), LOC145584375 (145584375), LOC145584423 (145584423), LOC145584635 (145584635), LOC145585053 (145585053), LOC145585489 (145585489), LOC145585601 (145585601), LOC145586214 (145586214), LOC145588146 (145588146), LOC145591827 (145591827), LOC145591919 (145591919), LOC145593617 (145593617), LOC145595501 (145595501), LOC145599037 (145599037), LOC145600938 (145600938), LOC145603541 (145603541), LOC145603835 (145603835), LOC145604451 (145604451), LOC145605352 (145605352), LOC145607034 (145607034), LOC145607036 (145607036), LOC145609262 (145609262), LOC145609419 (145609419), LOC145609698 (145609698), LOC145611561 (145611561), LOC145612124 (145612124), LOC145613573 (145613573), LOC145613576 (145613576), LOC145615056 (145615056), LOC145615329 (145615329), LOC145615530 (145615530), LOC145615674 (145615674), LOC145616581 (145616581), LOC145617563 (145617563), LOC145617632 (145617632), LOC145620038 (145620038), LOC145624106 (145624106), LOC145624355 (145624355), LOC145626543 (145626543), LOC145627302 (145627302), LOC145628299 (145628299), LOC145630317 (145630317), LOC145630488 (145630488), LOC145630763 (145630763), LOC145631781 (145631781), LOC145634223 (145634223), LOC145635795 (145635795), LOC145638329 (145638329), LOC145638330 (145638330), LOC145638458 (145638458), LOC145638462 (145638462), LOC145641784 (145641784).
2) Pectate => Digalacturonate. Reaction R02360.
3) Digalacturonate => D-Galacturonate. Digalacturonate + H2O <=> 2 D-Galacturonate (R07413, EC 3.2.1.67). Catalysed by galacturan 1,4-alpha-galacturonidase: LOC145558994 (145558994), LOC145570939 (145570939), LOC145570940 (145570940), LOC145575793 (145575793), LOC145575794 (145575794), LOC145581724 (145581724), LOC145584312 (145584312), LOC145585333 (145585333), LOC145589189 (145589189), LOC145601692 (145601692), LOC145604442 (145604442), LOC145604443 (145604443), LOC145607037 (145607037), LOC145613106 (145613106), LOC145613624 (145613624), LOC145613625 (145613625), LOC145613626 (145613626), LOC145615540 (145615540), LOC145615550 (145615550), LOC145616813 (145616813), LOC145618132 (145618132), LOC145620731 (145620731), LOC145628293 (145628293), LOC145628294 (145628294), LOC145632918 (145632918), LOC145638190 (145638190), LOC145640431 (145640431), LOC145640565 (145640565), LOC145640566 (145640566).

[Further reactions]
  UDP-glucose <=> UDP-glucuronate. UDP-glucose + H2O + 2 NAD+ <=> UDP-glucuronate + 2 NADH + 2 H+ (R00286, EC 1.1.1.22). Catalysed by UDPglucose 6-dehydrogenase: LOC145559054 (145559054), LOC145559536 (145559536), LOC145562235 (145562235), LOC145568490 (145568490), LOC145576707 (145576707), LOC145586227 (145586227), LOC145588544 (145588544), LOC145593600 (145593600), LOC145597704 (145597704), LOC145601466 (145601466), LOC145619593 (145619593), LOC145619594 (145619594), LOC145621064 (145621064), LOC145621113 (145621113), LOC145621173 (145621173), LOC145621194 (145621194), LOC145621195 (145621195), LOC145641763 (145641763).
  D-Glucuronate <=> L-Gulonate. L-Gulonate + NADP+ <=> D-Glucuronate + NADPH + H+ (R01481, EC 1.1.1.2). Catalysed by alcohol dehydrogenase (NADP+): LOC145567597 (145567597), LOC145572607 (145572607), LOC145572608 (145572608), LOC145581878 (145581878), LOC145597583 (145597583), LOC145608160 (145608160), LOC145610453 (145610453), LOC145617115 (145617115), LOC145631874 (145631874).
  D-Xylulose <=> D-Xylulose 5-phosphate. ATP + D-Xylulose <=> ADP + D-Xylulose 5-phosphate (R01639, EC 2.7.1.17). Catalysed by xylulokinase: LOC145590862 (145590862), LOC145613273 (145613273), LOC145614250 (145614250), LOC145638927 (145638927), LOC145638928 (145638928).
  Pectate => D-Galacturonate. Pectate + H2O <=> D-Galacturonate + Pectate (R01982, EC 3.2.1.67). Catalysed by galacturan 1,4-alpha-galacturonidase: LOC145558994, LOC145570939, LOC145570940, LOC145575793, LOC145575794, LOC145581724, LOC145584312, LOC145585333, LOC145589189, LOC145601692, LOC145604442, LOC145604443, LOC145607037, LOC145613106, LOC145613624, LOC145613625, LOC145613626, LOC145615540, LOC145615550, LOC145616813, LOC145618132, LOC145620731, LOC145628293, LOC145628294, LOC145632918, LOC145638190, LOC145640431, LOC145640565, LOC145640566.
  Pectate => 4-(4-Deoxy-alpha-D-gluc-4-enuronosyl)-D-galacturonate. Pectate <=> 4-(4-Deoxy-alpha-D-gluc-4-enuronosyl)-D-galacturonate + Pectate (R02361, EC 4.2.2.2). Catalysed by pectate lyase: LOC145564210 (145564210), LOC145566180 (145566180), LOC145570108 (145570108), LOC145570256 (145570256), LOC145572000 (145572000), LOC145572003 (145572003), LOC145572444 (145572444), LOC145572652 (145572652), LOC145582765 (145582765), LOC145583012 (145583012), LOC145583148 (145583148), LOC145583465 (145583465), LOC145583840 (145583840), LOC145588979 (145588979), LOC145595418 (145595418), LOC145597121 (145597121), LOC145600808 (145600808), LOC145602019 (145602019), LOC145606578 (145606578), LOC145609399 (145609399), LOC145609420 (145609420), LOC145610204 (145610204), LOC145616385 (145616385), LOC145616636 (145616636), LOC145616664 (145616664), LOC145616688 (145616688), LOC145616712 (145616712), LOC145617482 (145617482), LOC145617584 (145617584), LOC145618533 (145618533), LOC145623861 (145623861), LOC145624284 (145624284), LOC145624682 (145624682), LOC145626836 (145626836), LOC145631728 (145631728), LOC145631993 (145631993), LOC145632145 (145632145), LOC145637642 (145637642), LOC145642723 (145642723).
